Tetrahydrofolate interconversion in Melospiza melodia

Class: One-carbon metabolism. Proteins placed by automatic annotation (unreviewed entries).

Member: glycine hydroxymethyltransferase (EC 2.1.2.1). Genes: Shmt1 (MELMEL_R14757, A0A7K4PGE0)
  (6R)-5,10-methylene-5,6,7,8-tetrahydrofolate + glycine + H2O = (6S)-5,6,7,8-tetrahydrofolate + L-serine [RHEA:15481]
Member: methylenetetrahydrofolate reductase (NADPH) (EC 1.5.1.53); methylenetetrahydrofolate reductase [NAD(P)H] (EC 1.5.1.20). Genes: Mthfr (MELMEL_R11938, A0A7K4Q4M9)
  (6S)-5-methyl-5,6,7,8-tetrahydrofolate + NADP(+) = (6R)-5,10-methylene-5,6,7,8-tetrahydrofolate + NADPH + H(+) [RHEA:19817]
Member: methenyltetrahydrofolate cyclohydrolase (EC 3.5.4.9); formate--tetrahydrofolate ligase (EC 6.3.4.3). Genes: Mthfd1 (MELMEL_R01816, A0A7K4PAU1)
  (6R)-5,10-methenyltetrahydrofolate + H2O = (6R)-10-formyltetrahydrofolate + H(+) [RHEA:23700]
  (6S)-5,6,7,8-tetrahydrofolate + formate + ATP = (6R)-10-formyltetrahydrofolate + ADP + phosphate [RHEA:20221]
Other members. Genes: Mthfd1l (MELMEL_R11467, A0A7K4PP75), Shmt2 (MELMEL_R15906, A0A7K4QA51)
